EMBL GEMs Lactobacillus bifermentans DSM 20003: Carbohydrates and related molecules
Organism: Lactobacillus bifermentans DSM 20003
7 reactions and 5 genes.
The model file names no subsystems; reactions are grouped by the subsystem or pathway that their identifiers have in BiGG, VMH, KEGG or MetaCyc, so a group may be only a fragment of its pathway.

reaction | equation | compartment | EC | gene rule | PMID
ARABRr: Arabinose reductase | L-Arabinose + H+ + Nicotinamide adenine dinucleotide phosphate - reduced ⇌ Nicotinamide adenine dinucleotide phosphate + L Arabinitol | cytosol | 1.1.1.2, 1.1.1.21 | WP_057905447.1 | -
GLXCBL: Glyoxalate carboligase | 2 Glyoxylate + H+ → CO2 + 2 Hydroxy 3 oxopropanoate | cytosol | 4.1.1.47 | WP_057904699.1 | -
HOXPRx: 2 hydroxy 3 oxopropionate reductase  NAD | (R)-Glycerate + Nicotinamide adenine dinucleotide ⇌ H+ + Nicotinamide adenine dinucleotide - reduced + 2 Hydroxy 3 oxopropanoate | cytosol | 1.1.1, 1.1.1.60 | WP_057904690.1 | -
MCA: Methyl cis aconitase | 2-Methylcitrate ⇌ Methylisocitrate | cytosol | - | - | -
PGMT_B: B phosphoglucomutase | Beta D glucose 6 phosphate ⇌ Beta D Glucose 1 phosphate | cytosol | 5.4.2.6 | WP_057905780.1 | -
S6PG: Salicin 6 phosphate glucohydrolase | H2O + Salicin 6-phosphate → D-Glucose 6-phosphate + 2 Hydroxymethyl phenol | cytosol | 3.2.1.86 | WP_057904848.1 | -
SORD_D: D sorbitol dehydrogenase | Flavin adenine dinucleotide oxidized + D-Sorbitol ⇌ Flavin adenine dinucleotide reduced + L Sorbose | cytosol | 1.1.99.21 | - | -

Genes: WP_057905447.1, WP_057904699.1, WP_057904690.1, WP_057905780.1, WP_057904848.1